Solute transport > carrier-mediated transport > DMT superfamily > NST-TPT group > nucleotide sugar transporter (CSTLP)
Cardamine hirsuta, MapMan bin assignment (PLAZA 5.0)

Identifier: 24.2.1.1.7
Parent bin: Solute transport > carrier-mediated transport > DMT superfamily > NST-TPT group

Genes assigned to this bin (2):
- CARHR212820
- CARHR243660
